One subsystem of pAo_RIB40 (panAsp-GEM), a genome-scale metabolic model of Aspergillus oryzae: 8 reactions and 14 genes.

- keto-phenylpyruvate <=> CO2 + phenylacetaldehyde in the cytoplasm. Pyruvate decarboxylase (EC 4.1.1.43), encoded by cluster_6621.
- H2O + NAD(+) + phenylacetaldehyde <=> NADH + phenylacetate in the cytoplasm. NADP-dependent aldehyde dehydrogenase (EC 1.2.1.5), encoded by cluster_5843.
- ATP + CoA + phenylacetate <=> AMP + phenylacetyl-CoA + diphosphate in the cytoplasm. Phenylacetyl-CoA ligase (EC 6.2.1.30), encoded by cluster_1461 or cluster_1874 or cluster_2083 or cluster_6662 or cluster_6679.
- isopenicillin N + phenylacetyl-CoA => L-2-aminoadipate + CoA + penicillins in the cytoplasm. Isopenicillin-N N-acyltransferase (EC 2.3.1.164), encoded by cluster_11110.
- penicillins => penicillanic acid in the cytoplasm. Beta-lactamase (EC 3.5.2.6), encoded by cluster_10712 or cluster_5564 or cluster_635.
- L-2-aminoadipate + 3 ATP + L-cysteine + L-valine + H2O => 3 AMP + N-[L-5-amino-5-carboxypentanoyl]-L-cysteinyl-D-valine + 3 diphosphate in the cytoplasm. N-(5-Amino-5-carboxypentanoyl)-L-cysteinyl-D-valine synthase (EC 6.3.2.26), encoded by cluster_39.
- N-[L-5-amino-5-carboxypentanoyl]-L-cysteinyl-D-valine + oxygen => 2 H2O + isopenicillin N in the cytoplasm. Isopenicillin-N synthase (EC 1.21.3.1), encoded by cluster_12671.
- isopenicillin N => penicillin N in the cytoplasm. Isopenicillin N-CoA epimerase (EC 5.1.1.17), encoded by cluster_6946.

Subsystem: Penincillin biosynthesis